Flagellar assembly - Mucilaginibacter robiniae
KEGG pathway mrob02040
Organism: Mucilaginibacter robiniae (Prokaryotes > Bacteria > Bacteroidota > Mucilaginibacter)
Derived from the reference map by orthology, which does not show that the pathway is active here.
Class: Cellular Processes > Cell motility

## Genes
HH214_07105: OmpA family protein [K02557]
HH214_20435: OmpA family protein [K02557]
HH214_18070: RNA polymerase sigma factor RpoD/SigA [K03086]
rpoN (HH214_17760): RNA polymerase factor sigma-54 [K03092]
